# Chromatin organisation > histone chaperone activities > FACT histone chaperone complex

Organism: Aegilops tauschii
Source: MapMan bin assignment (PLAZA 5.0)

Chromatin organisation > histone chaperone activities > FACT histone chaperone complex > component SPT16 (2):
- AET2Gv20128100
- AET7Gv20480200

Chromatin organisation > histone chaperone activities > FACT histone chaperone complex > component SSRP (2):
- AET1Gv20299200
- AET3Gv20247300

Identifier: 12.2.2
Parent bin: Chromatin organisation > histone chaperone activities
Child terms with annotated genes: Chromatin organisation > histone chaperone activities > FACT histone chaperone complex > component SPT16 (2); Chromatin organisation > histone chaperone activities > FACT histone chaperone complex > component SSRP (2)
